phosphatidylglycerol biosynthesis I (plastidic)

Organism: Zea mays Oh43
Source: MaizeGDB_E2P2_Oh43 E2P2 pathway table (computationally predicted pathway/genome database)

Identifier: PWY4FS-7
Pathway class: Phosphatidylglycerol Biosynthesis
Sub-pathways: CDP-diacylglycerol biosynthesis II
Evidence in the reference record: computational

Summary (from the reference record of this pathway):
This pathway occurs in the plastid. Plastid envelop and thylakoid membranes are predominated by glycolipids. Phosphatidylglycerol is the the only phospholipid found in chloroplast thylakoids, and is critical for the structural and functional integrity of the thylakoid membranes. In this pathway, phosphatidylglycerol is assembled de novo from the newly synthesized fatty acids (acyl-ACPs) within the plastid. It is also referred as the prokaryotic pathway. In Arabidopsis, this pathway accounts for about 85% of phosphatidylglycerol in the plastid.

Steps:
[CDP-diacylglycerol biosynthesis II]
1. glycerone phosphate + NAD(P)H + H+ => sn-glycerol 3-phosphate + NAD(P)+ (EC 1.1.1.94; GLYC3PDEHYDROGBIOSYN-RXN)
   no enzyme is linked to this step in the database
2. an acyl-[acyl-carrier protein] + sn-glycerol 3-phosphate => a 2-lysophosphatidate + a soluble [acyl-carrier protein] (EC 2.3.1.15; RXN-10462)
   enzyme: glycerol-3-phosphate 1-O-acyltransferase, encoded by Zm00039ab005450, Zm00039ab025170, Zm00039ab048860, Zm00039ab056880, Zm00039ab063780, Zm00039ab116730, Zm00039ab128640, Zm00039ab138480, Zm00039ab149070, Zm00039ab161010, Zm00039ab175100, Zm00039ab229720, Zm00039ab295480, Zm00039ab329980, Zm00039ab355180, Zm00039ab359050, Zm00039ab366860, Zm00039ab404180
3. a 2-lysophosphatidate + an acyl-[acyl-carrier protein] => a phosphatidate + a soluble [acyl-carrier protein] (EC 2.3.1.51; 1-ACYLGLYCEROL-3-P-ACYLTRANSFER-RXN)
   enzyme: 1-acylglycerol-3-phosphate O-acyltransferase, encoded by Zm00039ab103400, Zm00039ab116080, Zm00039ab153030, Zm00039ab167920, Zm00039ab225850, Zm00039ab297740
4. CTP + a phosphatidate + H+ => a CDP-diacylglycerol + diphosphate (EC 2.7.7.41; CDPDIGLYSYN-RXN)
   enzyme: phosphatidate cytidylyltransferase, encoded by Zm00039ab098380, Zm00039ab154160, Zm00039ab206110, Zm00039ab213580, Zm00039ab235460, Zm00039ab378650
5. a CDP-diacylglycerol + sn-glycerol 3-phosphate => CMP + a phosphatidylglycerophosphate + H+ (EC 2.7.8.5; PHOSPHAGLYPSYN-RXN)
   enzyme: CDP-diacylglycerol--glycerol-3-phosphate 1-phosphatidyltransferase, encoded by Zm00039ab152590
6. a phosphatidylglycerophosphate + H2O => a phosphatidylglycerol + phosphate (EC 3.1.3.27; PGPPHOSPHA-RXN)
   enzyme: phosphatidylglycerophosphatase, encoded by Zm00039ab152400

Genes (32): Zm00039ab005450, Zm00039ab025170, Zm00039ab048860, Zm00039ab056880, Zm00039ab063780, Zm00039ab116730, Zm00039ab128640, Zm00039ab138480, Zm00039ab149070, Zm00039ab161010, Zm00039ab175100, Zm00039ab229720, Zm00039ab295480, Zm00039ab329980, Zm00039ab355180, Zm00039ab359050, Zm00039ab366860, Zm00039ab404180, Zm00039ab103400, Zm00039ab116080, Zm00039ab153030, Zm00039ab167920, Zm00039ab225850, Zm00039ab297740, Zm00039ab098380, Zm00039ab154160, Zm00039ab206110, Zm00039ab213580, Zm00039ab235460, Zm00039ab378650, Zm00039ab152590, Zm00039ab152400
